# Arginine and proline metabolism - Achromobacter sp. B7
KEGG pathway achb00330
Organism: Achromobacter sp. B7 (Prokaryotes > Bacteria > Betaproteobacteria > Achromobacter)
Projected from a reference pathway through KEGG orthologs, so not all of it need apply to this organism.
Class: Metabolism > Amino acid metabolism

## Polyamine biosynthesis, arginine => agmatine => putrescine => spermidine (module M00133, complete in this genome)
(1) L-Arginine => Agmatine. L-Arginine <=> Agmatine + CO2 (R00566, EC 4.1.1.19). Catalysed by arginine decarboxylase: DVB37_24240.
(2) Agmatine => Putrescine. Agmatine + H2O <=> Putrescine + Urea (R01157, EC 3.5.3.11). Catalysed by agmatinase: DVB37_21345.
(3) New starting compound: S-Adenosyl-L-methionine => S-Adenosylmethioninamine. S-Adenosyl-L-methionine + H+ <=> S-Adenosylmethioninamine + CO2 (R00178, EC 4.1.1.50). Catalysed by S-adenosylmethionine decarboxylase: speD (DVB37_17700).
(4) S-Adenosylmethioninamine + Putrescine => Spermidine. S-Adenosylmethioninamine + Putrescine <=> 5'-Methylthioadenosine + Spermidine (R01920, EC 2.5.1.16). Catalysed by spermidine synthase: DVB37_01230, DVB37_13400, DVB37_17720.

## Proline biosynthesis, glutamate => proline (module M00015, complete in this genome)
(1) L-Glutamate => L-Glutamyl 5-phosphate. ATP + L-Glutamate <=> ADP + L-Glutamyl 5-phosphate (R00239, EC 2.7.2.11). Catalysed by glutamate 5-kinase: DVB37_26115.
(2) L-Glutamyl 5-phosphate => L-Glutamate 5-semialdehyde. L-Glutamate 5-semialdehyde + Orthophosphate + NADP+ <=> L-Glutamyl 5-phosphate + NADPH + H+ (R03313, EC 1.2.1.41). Catalysed by glutamate-5-semialdehyde dehydrogenase: DVB37_20125.
(3) L-Glutamate 5-semialdehyde <=> (S)-1-Pyrroline-5-carboxylate. L-Glutamate 5-semialdehyde <=> (S)-1-Pyrroline-5-carboxylate + H2O (R03314). Non-enzymatic.
(4) (S)-1-Pyrroline-5-carboxylate <=> L-Proline. L-Proline + NADP+ <=> (S)-1-Pyrroline-5-carboxylate + NADPH + H+ (R01251, EC 1.5.1.2). Catalysed by pyrroline-5-carboxylate reductase: DVB37_12970, DVB37_25275.

## Proline degradation, proline => glutamate (module M00970, complete in this genome)
(1) L-Proline => (S)-1-Pyrroline-5-carboxylate. L-Proline + Quinone <=> (S)-1-Pyrroline-5-carboxylate + Hydroquinone (R01253, EC 1.5.5.2). Catalysed by proline dehydrogenase: DVB37_09400; RHH-type transcriptional regulator, proline utilization regulon repressor / proline dehydrogenase / delta 1-pyrroline-5-carboxylate dehydrogenase: DVB37_16660.
(2) (S)-1-Pyrroline-5-carboxylate <=> L-Glutamate 5-semialdehyde. L-Glutamate 5-semialdehyde <=> (S)-1-Pyrroline-5-carboxylate + H2O (R03314). Non-enzymatic.
(3) L-Glutamate 5-semialdehyde => L-Glutamate. L-Glutamate 5-semialdehyde + NADP+ + H2O <=> L-Glutamate + NADPH + H+ (R13148, EC 1.2.1.88). Catalysed by RHH-type transcriptional regulator, proline utilization regulon repressor / proline dehydrogenase / delta 1-pyrroline-5-carboxylate dehydrogenase: DVB37_16660.

## GABA biosynthesis, prokaryotes, putrescine => GABA (module M00136, partly present)
(1) Putrescine => gamma-L-Glutamylputrescine. Reaction R07414. No gene is listed for this step.
(2) gamma-L-Glutamylputrescine => gamma-Glutamyl-gamma-aminobutyraldehyde. gamma-L-Glutamylputrescine + H2O + Oxygen <=> gamma-Glutamyl-gamma-aminobutyraldehyde + Ammonia + Hydrogen peroxide (R07415, EC 1.4.3.-). Catalysed by gamma-glutamylputrescine oxidase: DVB37_19205, DVB37_24720.
(3) gamma-Glutamyl-gamma-aminobutyraldehyde => 4-(L-gamma-Glutamylamino)butanoate. gamma-Glutamyl-gamma-aminobutyraldehyde + NAD+ + H2O <=> 4-(L-gamma-Glutamylamino)butanoate + NADH + H+ (R07417, EC 1.2.1.99). Catalysed by 4-(gamma-glutamylamino)butanal dehydrogenase: DVB37_13960. Alternatively: gamma-Glutamyl-gamma-aminobutyraldehyde + NADP+ + H2O <=> 4-(L-gamma-Glutamylamino)butanoate + NADPH + H+ (R07418, EC 1.2.1.99). Catalysed by 4-(gamma-glutamylamino)butanal dehydrogenase: DVB37_13960.
(4) 4-(L-gamma-Glutamylamino)butanoate => 4-Aminobutanoate. Reaction R07419. No gene is listed for this step.

## Further reactions
* N4-Acetylaminobutanal => 4-Acetamidobutanoate. N4-Acetylaminobutanal + NAD+ + H2O <=> 4-Acetamidobutanoate + NADH + H+ (R05050, EC 1.2.1.3). Catalysed by aldehyde dehydrogenase (NAD+): DVB37_09895, DVB37_24550.
* (S)-1-Pyrroline-5-carboxylate <=> L-Proline. L-Proline + NAD+ <=> (S)-1-Pyrroline-5-carboxylate + NADH + H+ (R01248, EC 1.5.1.2). Catalysed by pyrroline-5-carboxylate reductase: DVB37_12970, DVB37_25275.
* L-Arginine => L-Ornithine. L-Arginine + H2O <=> L-Ornithine + Urea (R00551, EC 3.5.3.1). Catalysed by arginase: rocF (DVB37_13075).
* 4-Guanidinobutanamide => 4-Guanidinobutanoate. 4-Guanidinobutanamide + H2O <=> 4-Guanidinobutanoate + Ammonia (R03180, EC 3.5.1.4). Catalysed by amidase: DVB37_00775, DVB37_08090, DVB37_11600, DVB37_20140, DVB37_23240, DVB37_23325.
* Octopine => L-Arginine. Octopine + H2O + Acceptor <=> L-Arginine + Pyruvate + Reduced acceptor (R12707). Catalysed by octopine oxidase subunit A: DVB37_00180; octopine oxidase subunit B: DVB37_00170.
* N-Carbamoylputrescine => Putrescine. N-Carbamoylputrescine + H2O <=> Putrescine + CO2 + Ammonia (R01152, EC 3.5.1.53). Catalysed by N-carbamoylputrescine amidase: DVB37_01380.
* 4-Aminobutyraldehyde => 4-Aminobutanoate. 4-Aminobutyraldehyde + NADP+ + H2O <=> 4-Aminobutanoate + NADPH + H+ (R01986, EC 1.2.1.3). Catalysed by aldehyde dehydrogenase (NAD+): DVB37_09895, DVB37_24550.
* 4-Aminobutyraldehyde => 4-Aminobutanoate. 4-Aminobutyraldehyde + NAD+ + H2O <=> 4-Aminobutanoate + NADH + H+ (R02549, EC 1.2.1.3). Catalysed by aldehyde dehydrogenase (NAD+): DVB37_09895, DVB37_24550.
* Putrescine => N-Acetylputrescine. Acetyl-CoA + Putrescine <=> CoA + N-Acetylputrescine (R01154, EC 2.3.1.57). Catalysed by diamine N-acetyltransferase: DVB37_09910.
* Creatinine => N-Methylhydantoin. Creatinine + H2O <=> N-Methylhydantoin + Ammonia (R02922, EC 3.5.4.21). Catalysed by cytosine/creatinine deaminase: DVB37_00195.
* N-Methylhydantoin <=> N-Carbamoylsarcosine. ATP + N-Methylhydantoin + 2 H2O <=> ADP + Orthophosphate + N-Carbamoylsarcosine (R03187, EC 3.5.2.14). Catalysed by N-methylhydantoinase A: DVB37_00135, DVB37_10195, DVB37_13795; N-methylhydantoinase B: DVB37_00140, DVB37_10190, DVB37_13800.
* L-Glutamate 5-semialdehyde => L-Glutamate. L-Glutamate 5-semialdehyde + NAD+ + H2O <=> L-Glutamate + NADH + H+ (R00245, EC 1.2.1.88). Catalysed by RHH-type transcriptional regulator, proline utilization regulon repressor / proline dehydrogenase / delta 1-pyrroline-5-carboxylate dehydrogenase: DVB37_16660.
* (S)-1-Pyrroline-5-carboxylate => L-Glutamate. (S)-1-Pyrroline-5-carboxylate + NAD+ + 2 H2O <=> L-Glutamate + NADH + H+ (R00707, EC 1.2.1.88). Catalysed by RHH-type transcriptional regulator, proline utilization regulon repressor / proline dehydrogenase / delta 1-pyrroline-5-carboxylate dehydrogenase: DVB37_16660.
* L-1-Pyrroline-3-hydroxy-5-carboxylate => Hydroxyproline. Hydroxyproline + NAD+ <=> L-1-Pyrroline-3-hydroxy-5-carboxylate + NADH + H+ (R03291, EC 1.5.1.2). Catalysed by pyrroline-5-carboxylate reductase: DVB37_12970, DVB37_25275.
* L-1-Pyrroline-3-hydroxy-5-carboxylate => Hydroxyproline. Hydroxyproline + NADP+ <=> L-1-Pyrroline-3-hydroxy-5-carboxylate + NADPH + H+ (R03293, EC 1.5.1.2). Catalysed by pyrroline-5-carboxylate reductase: DVB37_12970, DVB37_25275.
* L-4-Hydroxyglutamate semialdehyde => L-erythro-4-Hydroxyglutamate. L-erythro-4-Hydroxyglutamate + NADH + H+ <=> L-4-Hydroxyglutamate semialdehyde + NAD+ + H2O (R05051, EC 1.2.1.88). Catalysed by RHH-type transcriptional regulator, proline utilization regulon repressor / proline dehydrogenase / delta 1-pyrroline-5-carboxylate dehydrogenase: DVB37_16660.
* L-erythro-4-Hydroxyglutamate => (4R)-4-Hydroxy-2-oxoglutarate. L-erythro-4-Hydroxyglutamate + 2-Oxoglutarate <=> (4R)-4-Hydroxy-2-oxoglutarate + L-Glutamate (R05052, EC 2.6.1.1). Catalysed by aspartate aminotransferase: DVB37_02525, DVB37_12075, DVB37_14115, DVB37_14370.
* L-erythro-4-Hydroxyglutamate => (4R)-4-Hydroxy-2-oxoglutarate. D-Aspartate + (4R)-4-Hydroxy-2-oxoglutarate <=> Oxaloacetate + L-erythro-4-Hydroxyglutamate (R05053, EC 2.6.1.21). Catalysed by D-alanine transaminase: DVB37_27250.
* L-1-Pyrroline-3-hydroxy-5-carboxylate => L-erythro-4-Hydroxyglutamate. L-1-Pyrroline-3-hydroxy-5-carboxylate + NAD+ + 2 H2O <=> L-erythro-4-Hydroxyglutamate + NADH + H+ (R04444, EC 1.2.1.88). Catalysed by RHH-type transcriptional regulator, proline utilization regulon repressor / proline dehydrogenase / delta 1-pyrroline-5-carboxylate dehydrogenase: DVB37_16660.
* L-1-Pyrroline-3-hydroxy-5-carboxylate => L-erythro-4-Hydroxyglutamate. L-1-Pyrroline-3-hydroxy-5-carboxylate + NADP+ + 2 H2O <=> L-erythro-4-Hydroxyglutamate + NADPH + H+ (R04445, EC 1.2.1.88). Catalysed by RHH-type transcriptional regulator, proline utilization regulon repressor / proline dehydrogenase / delta 1-pyrroline-5-carboxylate dehydrogenase: DVB37_16660.
* L-Proline <=> D-Proline (R01255, EC 5.1.1.4). Catalysed by proline racemase: DVB37_20295.
* L-Ornithine <=> L-Proline. L-Ornithine <=> L-Proline + Ammonia (R00671, EC 4.3.1.12). Catalysed by ornithine cyclodeaminase: DVB37_01295.
* Peptide => L-Proline. Peptide + H2O <=> L-Proline + Peptide (R00135, EC 3.4.11.5). Catalysed by proline iminopeptidase: pip (DVB37_24840).

## Modules complete in this genome
* Polyamine biosynthesis, arginine => agmatine => putrescine => spermidine (M00133)
* Proline biosynthesis, glutamate => proline (M00015)
* Proline degradation, proline => glutamate (M00970)
